Pathway: Terpenoid backbone biosynthesis - Coxiella endosymbiont of Amblyomma nuttalli
KEGG pathway ceno00900
Organism: Coxiella endosymbiont of Amblyomma nuttalli (Prokaryotes > Bacteria > other Gammaproteobacteria > Coxiella)
Projected from a reference pathway through KEGG orthologs, so not all of it need apply to this organism.
Class: Metabolism > Metabolism of terpenoids and polyketides

C10-C20 isoprenoid biosynthesis, bacteria (module M00364, partly present):
(1) Dimethylallyl diphosphate + Isopentenyl diphosphate => Geranyl diphosphate. Dimethylallyl diphosphate + Isopentenyl diphosphate <=> Diphosphate + Geranyl diphosphate (R01658, EC 2.5.1.1). Catalysed by farnesyl diphosphate synthase: CEAn_00537.
(2) Geranyl diphosphate + Isopentenyl diphosphate => trans,trans-Farnesyl diphosphate. Geranyl diphosphate + Isopentenyl diphosphate <=> Diphosphate + trans,trans-Farnesyl diphosphate (R02003, EC 2.5.1.10). Catalysed by farnesyl diphosphate synthase: CEAn_00537.
(3) trans,trans-Farnesyl diphosphate + Isopentenyl diphosphate => Geranylgeranyl diphosphate. Reaction R02061. No gene is listed for this step.

Further reactions:
(S)-3-Hydroxy-3-methylglutaryl-CoA => (R)-Mevalonate. (R)-Mevalonate + CoA + 2 NADP+ <=> (S)-3-Hydroxy-3-methylglutaryl-CoA + 2 NADPH + 2 H+ (R02082, EC 1.1.1.34). Catalysed by hydroxymethylglutaryl-CoA reductase (NADPH): CEAn_00165.
(R)-Mevalonate => (R)-5-Phosphomevalonate. ATP + (R)-Mevalonate <=> ADP + (R)-5-Phosphomevalonate (R02245, EC 2.7.1.36). Catalysed by mevalonate kinase: CEAn_00163, CEAn_00164.
(R)-5-Diphosphomevalonate => Isopentenyl diphosphate. ATP + (R)-5-Diphosphomevalonate <=> ADP + Orthophosphate + Isopentenyl diphosphate + CO2 (R01121, EC 4.1.1.33). Catalysed by diphosphomevalonate decarboxylase: CEAn_00162.
trans,trans-Farnesyl diphosphate => di-trans,poly-cis-Undecaprenyl diphosphate. trans,trans-Farnesyl diphosphate + 8 Isopentenyl diphosphate <=> di-trans,poly-cis-Undecaprenyl diphosphate + 8 Diphosphate (R06447, EC 2.5.1.31). Catalysed by undecaprenyl diphosphate synthase: CEAn_00159.
trans,trans-Farnesyl diphosphate => all-trans-Octaprenyl diphosphate. trans,trans-Farnesyl diphosphate + 5 Isopentenyl diphosphate <=> all-trans-Octaprenyl diphosphate + 5 Diphosphate (R09248, EC 2.5.1.90). Catalysed by octaprenyl-diphosphate synthase: CEAn_00512.
